(R)-pantothenate biosynthesis in Nesterenkonia natronophila

Class: Cofactor biosynthesis. Proteins placed by automatic annotation (unreviewed entries).

Sub-pathway: (R)-pantoate from 3-methyl-2-oxobutanoate
Step 1 of 2: 3-methyl-2-oxobutanoate hydroxymethyltransferase (EC 2.1.2.11). Genes: panB (D3250_10120, A0A3A4F7F8)
  (6R)-5,10-methylene-5,6,7,8-tetrahydrofolate + 3-methyl-2-oxobutanoate + H2O = 2-dehydropantoate + (6S)-5,6,7,8-tetrahydrofolate [RHEA:11824]

Sub-pathway: (R)-pantothenate from (R)-pantoate and beta-alanine
Step 1 of 1: pantoate--beta-alanine ligase (AMP-forming) (EC 6.3.2.1). Genes: panC (D3250_05595, A0A3A4F0G8)
  (R)-pantoate + beta-alanine + ATP = (R)-pantothenate + AMP + diphosphate + H(+) [RHEA:10912]
